Pathway: Glycerolipid metabolism - Ascidia mentula (solitary sea squirt)
KEGG pathway amen00561
Organism: Ascidia mentula (solitary sea squirt)
Projected from a reference pathway through KEGG orthologs, so not all of it need apply to this organism.
Only part of this genome's gene assignments is listed here.
Class: Metabolism > Lipid metabolism

## Reactions
* 1-Acyl-sn-glycerol 3-phosphate => Phosphatidate. Phosphatidate + CoA <=> 1-Acyl-sn-glycerol 3-phosphate + Acyl-CoA (R02241, EC 2.3.1.51). Catalysed by lysocardiolipin and lysophospholipid acyltransferase: LOC145910946 (145910946).
* Glycerone => Glycerone phosphate. ATP + Glycerone <=> ADP + Glycerone phosphate (R01011, EC 2.7.1.29). Catalysed by triose/dihydroxyacetone kinase / FAD-AMP lyase (cyclizing): LOC145897045 (145897045).
* D-Glyceraldehyde <=> D-Glycerate. D-Glyceraldehyde + NAD+ + H2O <=> D-Glycerate + NADH + H+ (R01752, EC 1.2.1.3). Catalysed by aldehyde dehydrogenase family 9 member A1: LOC145913225 (145913225).
